L-serine biosynthesis in Caldimonas brevitalea

Class: Amino-acid biosynthesis. Proteins placed by automatic annotation (unreviewed entries).

Sub-pathway: L-serine from 3-phospho-D-glycerate
Step 1 of 3: phosphoglycerate dehydrogenase (EC 1.1.1.95); 2-oxoglutarate reductase (EC 1.1.1.399). Genes: serA (AAW51_0294, A0A0G3BKA7)
  (2R)-3-phosphoglycerate + NAD(+) = 3-phosphooxypyruvate + NADH + H(+) [RHEA:12641]
  (R)-2-hydroxyglutarate + NAD(+) = 2-oxoglutarate + NADH + H(+) [RHEA:49612]
Step 2 of 3: phosphoserine transaminase (EC 2.6.1.52). Genes: serC (AAW51_3728, A0A0G3BLV3)
  O-phospho-L-serine + 2-oxoglutarate = 3-phosphooxypyruvate + L-glutamate [RHEA:14329]
  4-(phosphooxy)-L-threonine + 2-oxoglutarate = (R)-3-hydroxy-2-oxo-4-phosphooxybutanoate + L-glutamate [RHEA:16573]
Step 3 of 3: phosphoserine phosphatase (EC 3.1.3.3). Genes: serB (AAW51_2424, A0A0G3BRD8)
  O-phospho-L-serine + H2O = L-serine + phosphate [RHEA:21208]
  O-phospho-D-serine + H2O = D-serine + phosphate [RHEA:24873]
